Pathway: Photosynthesis - antenna proteins - Dendrobium catenatum
KEGG pathway dct00196
Organism: Dendrobium catenatum (Eukaryotes > Plants > Monocots > Orchid family)
The steps and any description are KEGG's general ones. This genome's genes are matched to them by orthology.
Class: Metabolism > Energy metabolism

Genes
* 110113049: chlorophyll a-b binding protein 6, chloroplastic [K08907]
* 110104376: LOW QUALITY PROTEIN: photosystem I chlorophyll a/b-binding protein 6, chloroplastic-like [K08908]
* 110101443: chlorophyll a-b binding protein, chloroplastic [K08908]
* 110110126: chlorophyll a-b binding protein 8, chloroplastic [K08909]
* 110108616: chlorophyll a-b binding protein 4, chloroplastic [K08910]
* 110114429: chlorophyll a-b binding protein of LHCII type 1 [K08912]
* 110098704: chlorophyll a-b binding protein of LHCII type 1 [K08912]
* 110113998: chlorophyll a-b binding protein AB96-like [K08912]
* 110099193: chlorophyll a-b binding protein of LHCII type 1 [K08912]
* 110099194: chlorophyll a-b binding protein of LHCII type 1-like [K08912]
* 110104670: chlorophyll a-b binding protein 5, chloroplastic [K08913]
* 110106494: chlorophyll a-b binding protein 3, chloroplastic [K08914]
* 110095223: chlorophyll a-b binding protein CP29.1, chloroplastic [K08915]
* 110113255: chlorophyll a-b binding protein CP26, chloroplastic [K08916]
* 110110372: chlorophyll a-b binding protein CP24 10A, chloroplastic [K08917]
* 110110297: chlorophyll a-b binding protein 7, chloroplastic [K14172]
